IMP biosynthesis via salvage pathway in Pararhodobacter oceanensis

Class: Purine metabolism. Proteins placed by automatic annotation (unreviewed entries).

Sub-pathway: IMP from hypoxanthine
Step 1 of 1: hypoxanthine phosphoribosyltransferase (EC 2.4.2.8). Genes: hpt (DDE20_11305, A0A2T8HTL5)
  IMP + diphosphate = hypoxanthine + 5-phospho-alpha-D-ribose 1-diphosphate [RHEA:17973]
  GMP + diphosphate = guanine + 5-phospho-alpha-D-ribose 1-diphosphate [RHEA:25424]
